Organism: Solanum lycopersicum
Source: MapMan bin assignment (MapMan store resource 539)

Activities (2):
Solyc03g122370, LOC101250741

Cargo adapter protein activities (2):
- LOC101259242 (uncharacterized LOC101259242)
- LOC101261543 (uncharacterized LOC101261543)

Cap-Binding Complex (2):
- LOC101249122 (nuclear cap-binding protein subunit 1)
- Solyc02g062620

MapMan bin: RNA processing > RNA export > receptor-mediated nuclear transport
Identifier: 16.3.1
Parent bin: RNA processing > RNA export
Child terms with annotated genes: RNA processing > RNA export > receptor-mediated nuclear transport > nuclear transport receptor activities (2); RNA processing > RNA export > receptor-mediated nuclear transport > cargo adapter protein activities (2); RNA processing > RNA export > receptor-mediated nuclear transport > RNA Cap-Binding Complex (CBC) (2)
